Organism: Sulfuriferula AH1, genome GCF_002162035.1 (Betaproteobacteria); 2 of 3 orthologous groups of one pathway present.

- SrkA, Homoserine kinase (COG2334; EC 2.7.1.39): CAP31_RS11070 (WP_087447587.1, 322 aa)
  L-homoserine + ATP = O-phospho-L-homoserine + ADP + H(+)
- ThrC, Threonine synthase (COG0498; EC 4.2.3.1): CAP31_RS03385 (WP_087448239.1, 477 aa)
  O-phospho-L-homoserine + H2O = L-threonine + phosphate
Not found in this genome: ThrB (COG0083)

Pathway or system: Threonine biosynthesis.
